# Cell cycle organisation > mitosis and meiosis > sister chromatid separation > meiosis II spindle orientation

Organism: Asparagus officinalis
Source: MapMan bin assignment (PLAZA 5.0)

Cell cycle organisation > mitosis and meiosis > sister chromatid separation > meiosis II spindle orientation > regulatory protein (JASON) (1):
- evm.TU.AsparagusV1_03.665.V1.1

Cell cycle organisation > mitosis and meiosis > sister chromatid separation > meiosis II spindle orientation > regulatory protein (PS1) (1):
evm.TU.AsparagusV1_02.709.V1.1

Identifier: 13.3.4.6
Parent bin: Cell cycle organisation > mitosis and meiosis > sister chromatid separation
Child terms with annotated genes: Cell cycle organisation > mitosis and meiosis > sister chromatid separation > meiosis II spindle orientation > regulatory protein (JASON) (1); Cell cycle organisation > mitosis and meiosis > sister chromatid separation > meiosis II spindle orientation > regulatory protein (PS1) (1)
